# Benzoate degradation - Sedimenticola thiotaurini
KEGG pathway seds00362
Organism: Sedimenticola thiotaurini (Prokaryotes > Bacteria > other Gammaproteobacteria > Sedimenticola)
The steps and any description are KEGG's general ones. This genome's genes are matched to them by orthology.
Class: Metabolism > Xenobiotics biodegradation and metabolism

Reactions
  Cyclohexane-1-carboxylate => trans-4-Hydroxycyclohexanecarboxylate. Cyclohexane-1-carboxylate + 2 Reduced ferredoxin + Oxygen + 2 H+ <=> trans-4-Hydroxycyclohexanecarboxylate + 2 Oxidized ferredoxin + H2O (R13327, EC 1.14.15.40). Catalysed by ferredoxin, 2Fe-2S: AAY24_08620.
  2-Hydroxymuconate <=> gamma-Oxalocrotonate (R03966, EC 5.3.2.6). Catalysed by 4-oxalocrotonate tautomerase: AAY24_13630.
  3-Oxoadipyl-CoA => Succinyl-CoA + Acetyl-CoA. Succinyl-CoA + Acetyl-CoA <=> CoA + 3-Oxoadipyl-CoA (R00829, EC 2.3.1.16, 2.3.1.174). Catalysed by acetyl-CoA acyltransferase: AAY24_02080; 3-oxoadipyl-CoA thiolase: AAY24_10220.
  3-Hydroxypimeloyl-CoA => 3-Oxopimeloyl-CoA. 3-Hydroxypimeloyl-CoA + NAD+ <=> 3-Oxopimeloyl-CoA + NADH + H+ (R05305, EC 1.1.1.35). Catalysed by 3-hydroxyacyl-CoA dehydrogenase: AAY24_02085.
  3-Oxopimeloyl-CoA => Glutaryl-CoA. 3-Oxopimeloyl-CoA + CoA <=> Glutaryl-CoA + Acetyl-CoA (R05586, EC 2.3.1.16). Catalysed by acetyl-CoA acyltransferase: AAY24_02080.
  Glutaryl-CoA => Crotonoyl-CoA. Glutaryl-CoA + Electron-transferring flavoprotein <=> Crotonoyl-CoA + Reduced electron-transferring flavoprotein + CO2 (R02488, EC 1.3.8.6). Catalysed by glutaryl-CoA dehydrogenase: AAY24_09980.
  Crotonoyl-CoA => (S)-3-Hydroxybutanoyl-CoA. (S)-3-Hydroxybutanoyl-CoA <=> Crotonoyl-CoA + H2O (R03026, EC 4.2.1.17). Catalysed by enoyl-CoA hydratase: AAY24_10205.
  (S)-3-Hydroxybutanoyl-CoA => Acetoacetyl-CoA. (S)-3-Hydroxybutanoyl-CoA + NADP+ <=> Acetoacetyl-CoA + NADPH + H+ (R01976, EC 1.1.1.157). Catalysed by 3-hydroxybutyryl-CoA dehydrogenase: AAY24_02510, AAY24_10215.
  Acetoacetyl-CoA => Acetyl-CoA. 2 Acetyl-CoA <=> CoA + Acetoacetyl-CoA (R00238, EC 2.3.1.16, 2.3.1.9). Catalysed by acetyl-CoA C-acetyltransferase: AAY24_02530, AAY24_06570, AAY24_10375; acetyl-CoA acyltransferase: AAY24_02080.
  Glutaconyl-1-CoA => Crotonoyl-CoA. Glutaconyl-1-CoA <=> Crotonoyl-CoA + CO2 (R03028, EC 1.3.8.6, 7.2.4.5). Catalysed by carboxybiotin decarboxylase: AAY24_03750.
